CTP biosynthesis via de novo pathway in Aneurinibacillus danicus

Class: Pyrimidine metabolism. Proteins placed by automatic annotation (unreviewed entries).

Sub-pathway: UDP from UMP (UMPK route)
Step 1 of 1: UMP kinase (EC 2.7.4.22). Genes: pyrH (ADA01nite_10820, A0A511V8R7)
  UMP + ATP = UDP + ADP [RHEA:24400]

Sub-pathway: CTP from UDP
Step 2 of 2: CTP synthase (glutamine hydrolyzing) (EC 6.3.4.2). Genes: pyrG (ADA01nite_19360, A0A511V6B3)
  UTP + L-glutamine + ATP + H2O = CTP + L-glutamate + ADP + phosphate + 2 H(+) [RHEA:26426]
  UTP + NH4(+) + ATP = CTP + ADP + phosphate + 2 H(+) [RHEA:16597]
  L-glutamine + H2O = L-glutamate + NH4(+) [RHEA:15889]
